# Oxidative Phosphorylation (SMP0425627)

Organism: Veillonella dispar ATCC 17748
Category: Metabolite Pathway / Metabolic
Propagated by homology from SMP0000936

## Summary
The process of oxidative phosphorylation involves multiple interactions of ubiquinone with succinic acid, resulting in a fumaric acid and ubiquinol. Ubiquinone interacts with succinic acid through a succinate:quinone oxidoreductase resulting in a fumaric acid an ubiquinol. This enzyme has various cofactors, ferroheme b, 2FE-2S, FAD, and 3Fe-4S iron-sulfur cluster. Then 2 ubiquinol interact with oxygen and 4 hydrogen ion through a cytochrome bd-I terminal oxidase resulting in a 4 hydrogen ion transferred into the periplasmic space, 2 water returned into the cytoplasm and 2 ubiquinone, which stay in the inner membrane. The ubiquinone interacts with succinic acid through a succinate:quinone oxidoreductase resulting in a fumaric acid an ubiquinol. Then 2 ubiquinol interacts with oxygen and 4 hydrogen ion through a cytochrome bd-II terminal oxidase resulting in a 4 hydrogen ion transferred into the periplasmic space, 2 water returned into the cytoplasm and 2 ubiquinone, which stay in the inner membrane. The ubiquinone interacts with succinic acid through a succinate:quinone oxidoreductase resulting in a fumaric acid an ubiquinol. The 2 ubiquinol interact with oxygen and 8 hydrogen ion through a cytochrome bo terminal oxidase resulting in a 8 hydrogen ion transferred into the periplasmic space, 2 water returned into the cytoplasm and 2 ubiquinone, which stays in the inner membrane. The ubiquinone then interacts with 5 hydrogen ion through a NADH dependent ubiquinone oxidoreductase I resulting in NAD, hydrogen ion released into the periplasmic space and an ubiquinol. The ubiquinol is then processed reacting with oxygen, and 4 hydrogen through a ion cytochrome bd-I terminal oxidase resulting in 4 hydrogen ions released into the periplasmic space, 2 water molecules into the cytoplasm and 2 ubiquinones. The ubiquinone then interacts with 5 hydrogen ion through a NADH dependent ubiquinone oxidoreductase I resulting in NAD, hydrogen ion released into the periplasmic space and an ubiquinol. The 2 ubiquinol interact with oxygen and 8 hydrogen ion through a cytochrome bo terminal oxidase resulting in a 8 hydrogen ion transferred into the periplasmic space, 2 water returned into the cytoplasm and 2 ubiquinone, which stays in the inner membrane.

## Proteins
Succinate dehydrogenase iron-sulfur subunit; succinate dehydrogenase; Uncharacterized protein; Carbamate kinase; Glutathione peroxidase; Uptake hydrogenase small subunit

## Genes in the diagram
VEIDISOL_00397, VEIDISOL_00198, VEIDISOL_01600, ltrA, VEIDISOL_00197, VEIDISOL_01392, VEIDISOL_01491, cydB, VEIDISOL_01816, mreC, VEIDISOL_00241, VEIDISOL_01744, VEIDISOL_01892, VEIDISOL_00756, VEIDISOL_00395, VEIDISOL_00402, VEIDISOL_00190, hoxK, ftsH, VEIDISOL_00841, VEIDISOL_01745

## Compounds and other labels in the diagram
2Fe-2S; 3Fe-4S iron-sulfur cluster; 4Fe-4S; Copper; FAD; ferroheme b; Fumaric acid; Heme D; Heme O; Hydrogen Ion; NAD; NADH; Oxygen; Protein; Succinic acid; Ubiquinol-1; Ubiquinone-1; Water